# RNA processing > organelle machinery > RNA modification > C-to-U RNA editing > PPR-type RNA editing factor activities > RNA editing factor (DYW2)

Organism: Trifolium pratense
Source: MapMan bin assignment (PLAZA 5.0)

Genes assigned to this bin (3):
- TPR.G28491
- TPR.G33236
- TPR.G35504

Identifier: 16.11.3.3.4.18
Parent bin: RNA processing > organelle machinery > RNA modification > C-to-U RNA editing > PPR-type RNA editing factor activities
